TRNA-queuosine biosynthesis in Helicobacter mustelae 12198

Class: tRNA modification. Proteins placed by automatic annotation (unreviewed entries).

Member: preQ1 synthase (EC 1.7.1.13). Genes: queF (HMU03980, D3UGN9)
  7-aminomethyl-7-carbaguanine + 2 NADP(+) = 7-cyano-7-carbaguanine + 2 NADPH + 3 H(+) [RHEA:13409]
Member: tRNA-guanosine(34) preQ1 transglycosylase (EC 2.4.2.29). Genes: tgt (HMU05070, D3UGZ6)
  7-aminomethyl-7-carbaguanine + guanosine(34) in tRNA = 7-aminomethyl-7-carbaguanosine(34) in tRNA + guanine [RHEA:24104]
Member: S-adenosylmethionine:tRNA ribosyltransferase-isomerase (EC 2.4.99.17). Genes: queA (HMU01120, D3UFV3)
  7-aminomethyl-7-carbaguanosine(34) in tRNA + S-adenosyl-L-methionine = epoxyqueuosine(34) in tRNA + adenine + L-methionine + 2 H(+) [RHEA:32155]
Member: epoxyqueuosine reductase (EC 1.17.99.6). Genes: queH (HMU00420, D3UFN5)
  epoxyqueuosine(34) in tRNA + AH2 = queuosine(34) in tRNA + A + H2O [RHEA:32159]
